# Lipid metabolism > lipid degradation > phospholipase activities > phospholipase D activities > phospholipase D (PLD-epsilon)

Organism: Glycine max
Source: MapMan bin assignment (PLAZA 5.0)

Genes assigned to this bin (3):
- LOC100789235 (phospholipase D alpha 4)
- LOC100807431 (phospholipase D alpha 4)
- LOC100812642 (phospholipase D alpha 4)

Identifier: 5.7.2.4.4
Parent bin: Lipid metabolism > lipid degradation > phospholipase activities > phospholipase D activities
